A KEGG organism pathway
Organism: Temperatibacter marinus (Prokaryotes > Bacteria > Alphaproteobacteria > Temperatibacter)
Derived from the reference map by orthology, which does not show that the pathway is active here.

Reaction sequence 1
1) Propanoyl-CoA => (S)-Methylmalonyl-CoA. ATP + Propanoyl-CoA + HCO3- <=> ADP + Orthophosphate + (S)-Methylmalonyl-CoA (R01859, EC 6.4.1.3). Catalysed by propionyl-CoA carboxylase alpha subunit: QGN29_08410; propionyl-CoA carboxylase beta subunit: QGN29_08400.
2) (S)-Methylmalonyl-CoA <=> (R)-Methylmalonyl-CoA. (R)-Methylmalonyl-CoA <=> (S)-Methylmalonyl-CoA (R02765, EC 5.1.99.1). Catalysed by methylmalonyl-CoA/ethylmalonyl-CoA epimerase: QGN29_04075, mce (QGN29_12645).
3) (R)-Methylmalonyl-CoA <=> Succinyl-CoA (R00833, EC 5.4.99.2). Catalysed by methylmalonyl-CoA mutase: QGN29_11255, scpA (QGN29_11260).

Further reactions
* Propanoyl-CoA <=> Propenoyl-CoA. Electron-transferring flavoprotein + Propanoyl-CoA <=> Reduced electron-transferring flavoprotein + Propenoyl-CoA (R04432, EC 1.3.8.1). Catalysed by butyryl-CoA dehydrogenase: QGN29_12190.
* Propenoyl-CoA <=> 3-Hydroxypropionyl-CoA. 3-Hydroxypropionyl-CoA <=> Propenoyl-CoA + H2O (R03045, EC 4.2.1.17). Catalysed by enoyl-CoA hydratase: QGN29_05360; 3-hydroxyacyl-CoA dehydrogenase / enoyl-CoA hydratase / 3-hydroxybutyryl-CoA epimerase: QGN29_06100.
* 3-Oxopropanoate => Acetyl-CoA. 3-Oxopropanoate + CoA + NAD+ <=> Acetyl-CoA + CO2 + NADH + H+ (R00705, EC 1.2.1.18, 1.2.1.27). Catalysed by malonate-semialdehyde dehydrogenase (acetylating) / methylmalonate-semialdehyde dehydrogenase: QGN29_08000.
* 3-Oxopropanoate => Acetyl-CoA. 3-Oxopropanoate + CoA + NADP+ <=> Acetyl-CoA + CO2 + NADPH + H+ (R00706, EC 1.2.1.18). Catalysed by malonate-semialdehyde dehydrogenase (acetylating) / methylmalonate-semialdehyde dehydrogenase: QGN29_08000.
* (Z)-But-2-ene-1,2,3-tricarboxylate <=> (2S,3R)-3-Hydroxybutane-1,2,3-tricarboxylate. (2S,3R)-3-Hydroxybutane-1,2,3-tricarboxylate <=> (Z)-But-2-ene-1,2,3-tricarboxylate + H2O (R04425, EC 4.2.1.99). Catalysed by aconitate hydratase 2 / 2-methylisocitrate dehydratase: QGN29_04505.
* (2S,3R)-3-Hydroxybutane-1,2,3-tricarboxylate <=> Succinate. (2S,3R)-3-Hydroxybutane-1,2,3-tricarboxylate <=> Pyruvate + Succinate (R00409, EC 4.1.3.30). Catalysed by isocitrate/methylisocitrate lyase: QGN29_03475.
* Propanoyl-CoA <=> Propionyladenylate. Propionyladenylate + CoA <=> AMP + Propanoyl-CoA (R00926, EC 6.2.1.1). Catalysed by acetyl-CoA synthetase: acs (QGN29_06765), acs (QGN29_09670).
* Propionyladenylate <=> Propanoate. ATP + Propanoate <=> Diphosphate + Propionyladenylate (R01354, EC 6.2.1.1). Catalysed by acetyl-CoA synthetase: acs.
* Enzyme N6-(dihydrolipoyl)lysine => Enzyme N6-(lipoyl)lysine. Enzyme N6-(dihydrolipoyl)lysine + NAD+ <=> Enzyme N6-(lipoyl)lysine + NADH + H+ (R07618, EC 1.8.1.4). Catalysed by dihydrolipoyl dehydrogenase: lpdA (QGN29_08735), lpdA (QGN29_12310).
* 3-Oxopropanoate <=> beta-Alanine. L-Alanine + 3-Oxopropanoate <=> Pyruvate + beta-Alanine (R00907, EC 2.6.1.18). Catalysed by beta-alanine--pyruvate transaminase: QGN29_07130.
* beta-Alanine <=> 3-Oxopropanoate. beta-Alanine + 2-Oxoglutarate <=> 3-Oxopropanoate + L-Glutamate (R00908, EC 2.6.1.19). Catalysed by 4-aminobutyrate aminotransferase / (S)-3-amino-2-methylpropionate transaminase / 5-aminovalerate transaminase: gabT (QGN29_01165).
* Acetyl-CoA => Malonyl-CoA. ATP + Acetyl-CoA + HCO3- <=> ADP + Orthophosphate + Malonyl-CoA (R00742, EC 6.4.1.2). Catalysed by acetyl-CoA carboxylase, biotin carboxylase subunit: accC (QGN29_12100); acetyl-CoA carboxylase carboxyl transferase subunit alpha: QGN29_06160; acetyl-CoA carboxylase carboxyl transferase subunit beta: accD (QGN29_06070); acetyl-CoA carboxylase biotin carboxyl carrier protein: accB (QGN29_12095).
* (S)-Methylmalonate semialdehyde => Propanoyl-CoA. (S)-Methylmalonate semialdehyde + CoA + NAD+ <=> Propanoyl-CoA + CO2 + NADH + H+ (R00935, EC 1.2.1.27). Catalysed by malonate-semialdehyde dehydrogenase (acetylating) / methylmalonate-semialdehyde dehydrogenase: QGN29_08000.
* Succinate <=> Succinyl-CoA. ATP + Succinate + CoA <=> ADP + Orthophosphate + Succinyl-CoA (R00405, EC 6.2.1.5). Catalysed by succinyl-CoA synthetase alpha subunit: sucD (QGN29_08720); succinyl-CoA synthetase beta subunit: sucC (QGN29_08715).

Name of this pathway: Propanoate metabolism - Temperatibacter marinus
KEGG pathway tmk00640
Class: Metabolism > Carbohydrate metabolism

Modules complete in this genome
* Propanoyl-CoA metabolism, propanoyl-CoA => succinyl-CoA (M00741)
